Pathway: RNA polymerase - Paenibacillus elgii
KEGG pathway pelg03020
Organism: Paenibacillus elgii (Prokaryotes > Bacteria > Bacilli > Paenibacillus)
The steps and any description are KEGG's general ones. This genome's genes are matched to them by orthology.
Only part of this genome's gene assignments is listed here.
Class: Genetic Information Processing > Transcription

Genes
* ACJ7K1_34410: DNA-directed RNA polymerase subunit alpha [K03040; EC 2.7.7.6]
* rpoB (ACJ7K1_34230): DNA-directed RNA polymerase subunit beta [K03043; EC 2.7.7.6]
* rpoC (ACJ7K1_34235): DNA-directed RNA polymerase subunit beta' [K03046; EC 2.7.7.6]
* rpoZ (ACJ7K1_19355): DNA-directed RNA polymerase subunit omega [K03060; EC 2.7.7.6]
